Pathway: Galactose metabolism - Metallosphaera javensis
KEGG pathway mjn00052
Organism: Metallosphaera javensis (Prokaryotes > Archaea > Thermoproteota > Metallosphaera)
Projected from a reference pathway through KEGG orthologs, so not all of it need apply to this organism.
Class: Metabolism > Carbohydrate metabolism

Galactose degradation, Leloir pathway, galactose => alpha-D-glucose-1P (module M00632, partly present):
1) D-Galactose <=> alpha-D-Galactose (R10619, EC 5.1.3.3). Catalysed by aldose 1-epimerase: MjAS7_2551.
2) alpha-D-Galactose => alpha-D-Galactose 1-phosphate. Reaction R01092. No gene is listed for this step.
3) alpha-D-Galactose 1-phosphate + UDP-glucose <=> UDP-alpha-D-galactose + D-Glucose 1-phosphate. Reaction R00955. No gene is listed for this step.
4) UDP-alpha-D-galactose <=> UDP-glucose. UDP-glucose <=> UDP-alpha-D-galactose (R00291, EC 5.1.3.2). Catalysed by UDP-glucose 4-epimerase: MjAS7_0757.

Further reactions:
  D-Galactonate => 2-Dehydro-3-deoxy-D-galactonate. D-Galactonate <=> 2-Dehydro-3-deoxy-D-galactonate + H2O (R03033, EC 4.2.1.140). Catalysed by gluconate/galactonate dehydratase: MjAS7_2371.
  2-Dehydro-3-deoxy-D-galactonate => 2-Dehydro-3-deoxy-6-phospho-D-galactonate. ATP + 2-Dehydro-3-deoxy-D-galactonate <=> ADP + 2-Dehydro-3-deoxy-6-phospho-D-galactonate (R03387, EC 2.7.1.178). Catalysed by 2-dehydro-3-deoxyglucono/galactono-kinase: MjAS7_2364.
  2-Dehydro-3-deoxy-6-phospho-D-galactonate => D-Glyceraldehyde 3-phosphate. 2-Dehydro-3-deoxy-6-phospho-D-galactonate <=> Pyruvate + D-Glyceraldehyde 3-phosphate (R01064, EC 4.1.2.55). Catalysed by 2-dehydro-3-deoxy-phosphogluconate/2-dehydro-3-deoxy-6-phosphogalactonate aldolase: MjAS7_2363.
  D-Galactose => D-Galactono-1,5-lactone. D-Galactose + NADP+ <=> D-Galactono-1,5-lactone + NADPH + H+ (R01096, EC 1.1.1.359). Catalysed by aldose 1-dehydrogenase [NAD(P)+]: MjAS7_2196, MjAS7_2216, MjAS7_2369.
  D-Galactose => D-Galactono-1,5-lactone. D-Galactose + NAD+ <=> D-Galactono-1,5-lactone + NADH + H+ (R08544, EC 1.1.1.359). Catalysed by aldose 1-dehydrogenase [NAD(P)+]: MjAS7_2196, MjAS7_2216, MjAS7_2369.
  Sucrose => D-Glucose + D-Fructose. Sucrose + H2O <=> D-Fructose + D-Glucose (R00801, EC 3.2.1.20). Catalysed by alpha-glucosidase: MjAS7_1742.
  D-Glucose 1-phosphate <=> alpha-D-Glucose 6-phosphate (R00959, EC 5.4.2.2). Catalysed by phosphomannomutase / phosphoglucomutase: MjAS7_0809.
  2-Dehydro-3-deoxy-D-galactonate => D-Glyceraldehyde. 2-Dehydro-3-deoxy-D-galactonate <=> Pyruvate + D-Glyceraldehyde (R10616, EC 4.1.2.55). Catalysed by 2-dehydro-3-deoxy-phosphogluconate/2-dehydro-3-deoxy-6-phosphogalactonate aldolase: MjAS7_2363.

Modules complete in this genome:
  Non-phosphorylative Entner-Doudoroff pathway, gluconate/galactonate => glycerate (M00309)
  Semi-phosphorylative Entner-Doudoroff pathway, gluconate/galactonate => glycerate-3P (M00633)
